Ribosome biogenesis in eukaryotes - Parus major (Great Tit)
KEGG pathway pmaj03008
Organism: Parus major (Great Tit) (Eukaryotes > Animals > Birds > Passeriformes)
Projected from a reference pathway through KEGG orthologs, so not all of it need apply to this organism.
Class: Genetic Information Processing > Translation

Ribosomes are the cellular factories responsible for making proteins. In eukaryotes, ribosome biogenesis involves the production and correct assembly of four rRNAs and about 80 ribosomal proteins. It requires hundreds of factors not present in the mature particle. In the absence of these proteins, ribosome biogenesis is stalled and cell growth is terminated even under optimal growth conditions. The primary pre-rRNA transcript is assembled into the 90S pre-ribosome, which contains both 40S and 60S assembly factors. Within this complex, the pre-rRNA is cleaved. pre-60S ribosomes are subjected to several sequential processing steps in the nucleoplasm involving numerous assembly intermediates before it is exported to the cytoplasm and matured into the 60S ribosomal subunit. The pre-40S ribosome is matured to the small ribosomal subunit in the cytoplasm by cleavage.

## Genes
- CSNK2A2 (107209905): casein kinase II subunit alpha' isoform X1 [K03097; EC 2.7.11.1]
- CSNK2A1 (107213350): casein kinase II subunit alpha isoform X1 [K03097; EC 2.7.11.1]
- NOL6 (107198350): nucleolar protein 6 [K14544]
- RRP7A (107204325): ribosomal RNA-processing protein 7 homolog A [K14545]
- WDR43 (107202273): WD repeat-containing protein 43 isoform X1 [K14546]
- UTP4 (107210033): U3 small nucleolar RNA-associated protein 4 homolog [K14548]
- UTP15 (107215896): U3 small nucleolar RNA-associated protein 15 homolog isoform X1 [K14549]
- HEATR1 (107201924): HEAT repeat-containing protein 1 [K14550]
- WDR75 (107207755): WD repeat-containing protein 75 [K14552]
- UTP18 (107212626): U3 small nucleolar RNA-associated protein 18 homolog [K14553]
- WDR36 (107198278): WD repeat-containing protein 36 [K14554]
- TBL3 (107211395): transducin beta-like protein 3 [K14555]
- WDR3 (107205528): WD repeat-containing protein 3 [K14556]
- UTP6 (107212624): U3 small nucleolar RNA-associated protein 6 homolog [K14557]
- PWP2 (107205651): periodic tryptophan protein 2 homolog [K14558]
- MPHOSPH10 (107209295): U3 small nucleolar ribonucleoprotein protein MPP10 [K14559]
- IMP3 (107201587): U3 small nucleolar ribonucleoprotein protein IMP3 [K14560]
- TCOF1 (107210783): treacle protein isoform X1 [K14562]
- NOP56 (107198918): nucleolar protein 56 [K14564]
- NOP58 (107207397): nucleolar protein 58 [K14565]
- SNU13 (107204597): NHP2-like protein 1 [K12845]
- DKC1 (107203698): H/ACA ribonucleoprotein complex subunit DKC1 [K11131; EC 5.4.99.-]
- NHP2 (107210585): H/ACA ribonucleoprotein complex subunit 2 [K11129]
- GAR1 (107203622): H/ACA ribonucleoprotein complex subunit 1 [K11128]
- FCF1 (107205726): rRNA-processing protein FCF1 homolog [K14566]
- UTP14A (107203946): U3 small nucleolar RNA-associated protein 14 homolog A isoform X2 [K14567]
- DROSHA (107200077): ribonuclease 3 [K03685; EC 3.1.26.3]
- EMG1 (107207111): ribosomal RNA small subunit methyltransferase NEP1 [K14568; EC 2.1.1.260]
- BMS1 (107207083): ribosome biogenesis protein BMS1 homolog [K14569]
- NAT10 (107206356): RNA cytidine acetyltransferase [K14521; EC 2.3.1.-]
- RCL1 (107216084): RNA 3'-terminal phosphate cyclase-like protein [K11108]
- POP1 (107200474): ribonucleases P/MRP protein subunit POP1 [K01164; EC 3.1.26.5]
- RPP38 (107199974): ribonuclease P protein subunit p38 [K14523; EC 3.1.26.5]
- POP4 (107209909): ribonuclease P protein subunit p29 isoform X1 [K03538; EC 3.1.26.5]
- POP5 (107211625): ribonuclease P/MRP protein subunit POP5 isoform X1 [K03537; EC 3.1.26.5]
- RPP25L (107198361): ribonuclease P protein subunit p25-like protein [K14525; EC 3.1.26.5]
- RPP25 (107209166): ribonuclease P protein subunit p25 isoform X1 [K14525; EC 3.1.26.5]
- RPP30 (107206847): ribonuclease P protein subunit p30 [K03539; EC 3.1.26.5]
- RPP40 (107200955): ribonuclease P protein subunit p40 isoform X1 [K14530; EC 3.1.26.5]
- REXO5 (107211112): RNA exonuclease 5 isoform X1 [K14570; EC 3.1.-.-]
- REXO1 (107215590): RNA exonuclease 1 homolog isoform X1 [K14570; EC 3.1.-.-]
- REXO2 (107214285): oligoribonuclease, mitochondrial [K13288; EC 3.1.-.-]
- XRN1 (107208804): 5'-3' exoribonuclease 1 isoform X1 [K12618; EC 3.1.13.-]
- XRN2 (107201361): 5'-3' exoribonuclease 2 [K12619; EC 3.1.13.-]
- GTPBP4 (107200648): nucleolar GTP-binding protein 1 [K06943]
- GNL2 (107214231): nucleolar GTP-binding protein 2 isoform X1 [K14537]
- 107199342: guanine nucleotide-binding protein-like 3-like protein [K14538]
- GNL3 (107210213): guanine nucleotide-binding protein-like 3 [K14538]
- NVL (107201541): nuclear valosin-containing protein-like isoform X1 [K14571]
- MDN1 (107201729): midasin isoform X1 [K14572]
- NOB1 (107209933): RNA-binding protein NOB1 isoform X1 [K11883]
- RAN (107211879): GTP-binding nuclear protein Ran [K07936]
- XPO1 (107202173): exportin-1 isoform X1 [K14290]
- NMD3 (107209071): 60S ribosomal export protein NMD3 [K07562]
- NXT2 (107203954): NTF2-related export protein 2 [K14285]
- EIF6 (107213285): eukaryotic translation initiation factor 6 [K03264]
- SBDS (107212674): ribosome maturation protein SBDS [K14574]
- EFL1 (107209324): elongation factor-like GTPase 1 [K14536; EC 3.6.5.-]
- LSG1 (107209037): large subunit GTPase 1 homolog [K14539; EC 3.6.1.-]
- AFG2A (107203150): ATPase family protein 2 homolog isoform X1 [K14575]
- AK6 (107215785): adenylate kinase isoenzyme 6 [K18532; EC 2.7.4.3]
- RIOK1 (107200964): serine/threonine-protein kinase RIO1 [K07178; EC 2.7.11.1]
- RIOK2 (107198400): serine/threonine-protein kinase RIO2 isoform X1 [K07179; EC 2.7.11.1]
- 117244502: 5S ribosomal RNA [K01981]
- 117245313: small nucleolar RNA U3 [K14483]
